# oculocutaneous albinism type VII

Organism: Mus musculus
Source: Rat Genome Database disease ontology annotations
Evidence codes: ISO sequence orthology

An oculocutaneous albinism that has material basis in an autosomal recessive mutation of C10orf11 on chromosome 10q22.2-q22.3.

Genes annotated directly (2):
- Lrmda (leucine rich melanocyte differentiation associated): ISO from OMIM; ISO from ClinVar PMID:23395477
- Wdr45 (WD repeat domain 45): ISO from ClinVar PMID:23176820

Identifier: DOID:0070100
Synonyms: OCA7; oculocutaneous albinism type 7
Parent terms: is a Nonsyndromic Oculocutaneous Albinism
